Organism: Phaeobacter gallaeciensis. Proteins placed by automatic annotation (unreviewed entries).

Sub-pathway: GMP from XMP (L-Gln route)
Step 1 of 1: GMP synthase (glutamine-hydrolyzing) (EC 6.3.5.2). Genes: guaA,GMPS (JL2886_00091, A0A1B0ZLK4)
  XMP + L-glutamine + ATP + H2O = GMP + L-glutamate + AMP + diphosphate + 2 H(+) [RHEA:11680]

Pathway: GMP biosynthesis (purine metabolism) in Phaeobacter gallaeciensis.
